A KEGG organism pathway
Organism: Papilio polytes (common Mormon) (Eukaryotes > Animals > Insects > Lepidoptera)
The steps and any description are KEGG's general ones. This genome's genes are matched to them by orthology.

## Reaction sequence 1
(1) sn-Glycerol 3-phosphate => 1-Acyl-sn-glycerol 3-phosphate. sn-Glycerol 3-phosphate + Acyl-CoA <=> 1-Acyl-sn-glycerol 3-phosphate + CoA (R00851, EC 2.3.1.15). Catalysed by glycerol-3-phosphate O-acyltransferase 1/2: mino (106106126); glycerol-3-phosphate O-acyltransferase 3/4: Gpat4 (106110667).
(2) 1-Acyl-sn-glycerol 3-phosphate => Phosphatidate. Phosphatidate + CoA <=> 1-Acyl-sn-glycerol 3-phosphate + Acyl-CoA (R02241, EC 2.3.1.51). Catalysed by lysophosphatidate acyltransferase: Agpat1 (106108132), 106108135, 106108171; lysocardiolipin and lysophospholipid acyltransferase: 106103134; lysophospholipid acyltransferase 1/2: oys (106107336); lysophosphatidic acid acyltransferase / lysophosphatidylinositol acyltransferase: 106102356.
(3) Phosphatidate => 1,2-Diacyl-sn-glycerol. Phosphatidate + H2O <=> 1,2-Diacyl-sn-glycerol + Orthophosphate (R02239, EC 3.1.3.4). Catalysed by phospholipid phosphatase: 106102275, 106102430, 106102528, 106102565, 106102568, 106102611; phosphatidate phosphatase LPIN: Lpin (106100635); diacylglycerol diphosphate phosphatase / phosphatidate phosphatase: Alg10 (106107684).
(4) 1,2-Diacyl-sn-glycerol => Triacylglycerol. Triacylglycerol + CoA <=> 1,2-Diacyl-sn-glycerol + Acyl-CoA (R02251, EC 2.3.1.20). Catalysed by diacylglycerol O-acyltransferase 1: mdy (106099440).

## Reaction sequence 2
(1) Triacylglycerol => 1,2-Diacyl-sn-glycerol. Triacylglycerol + H2O <=> 1,2-Diacyl-sn-glycerol + Fatty acid (R02250, EC 3.1.1.3). Catalysed by pancreatic triacylglycerol lipase: 106105571, 106105587, 106111184.
(2) 1,2-Diacyl-sn-glycerol => 1-Acylglycerol. 1,2-Diacyl-sn-glycerol + H2O <=> 1-Acylglycerol + Fatty acid (R02687, EC 3.1.1.3). Catalysed by pancreatic triacylglycerol lipase: 106105571, 106105587, 106111184.
(3) 1-Acylglycerol => Glycerol. 1-Acylglycerol + H2O <=> Glycerol + Fatty acid (R01351, EC 3.1.1.23). Catalysed by abhydrolase domain-containing protein 16A: 106099298.

## Further reactions
  Glycerol => sn-Glycerol 3-phosphate. ATP + Glycerol <=> ADP + sn-Glycerol 3-phosphate (R00847, EC 2.7.1.30). Catalysed by glycerol kinase: Gk2 (106108713), Gk-2 (106109377), Gk1 (106109517).
  1-Acylglycerol => 1-Acyl-sn-glycerol 3-phosphate. ATP + 1-Acylglycerol <=> ADP + 1-Acyl-sn-glycerol 3-phosphate (R02757, EC 2.7.1.94). Catalysed by acylglycerol kinase: Mulk (106111614).
  1-Acylglycerol => 1,2-Diacyl-sn-glycerol. Acyl-CoA + 1-Acylglycerol <=> CoA + 1,2-Diacyl-sn-glycerol (R03755, EC 2.3.1.22). Catalysed by 2-acylglycerol O-acyltransferase 2: 106108363.
  1,2-Diacyl-sn-glycerol => Phosphatidate. ATP + 1,2-Diacyl-sn-glycerol <=> ADP + Phosphatidate (R02240, EC 2.7.1.107). Catalysed by diacylglycerol kinase (ATP): rdgA (106100631), Dgk (106101882), 106102648, Dgkepsilon (106106856), 106111025.
  1-Acylglycerol => 1,2-Diacyl-sn-glycerol. 2,3-Dehydroacyl-CoA + 1-Acylglycerol <=> CoA + 1,2-Diacyl-sn-glycerol (R03756, EC 2.3.1.22). Catalysed by 2-acylglycerol O-acyltransferase 2: 106108363.
  Glycerol <=> D-Glyceraldehyde. Glycerol + NAD+ <=> D-Glyceraldehyde + NADH + H+ (R01036, EC 1.1.1.21). Catalysed by aldehyde reductase: 106103311, 106107397.
  D-Glyceraldehyde <=> D-Glycerate. D-Glyceraldehyde + NAD+ + H2O <=> D-Glycerate + NADH + H+ (R01752, EC 1.2.1.3). Catalysed by aldehyde dehydrogenase (NAD+): Aldh-III (106102463), 106103574, 106103769, 106103807, 106103809, Aldh (106104868), 106106425, 106106668, 106106671; aldehyde dehydrogenase family 7 member A1: Aldh7A1 (106109424).
  D-Glycerate => 2-Phospho-D-glycerate. D-Glycerate + ATP <=> 2-Phospho-D-glycerate + ADP (R08572, EC 2.7.1.165). Catalysed by glycerate 2-kinase: 106102962.
  Glycerol <=> D-Glyceraldehyde. Glycerol + NADP+ <=> D-Glyceraldehyde + NADPH + H+ (R01041, EC 1.1.1.2, 1.1.1.21). Catalysed by alcohol dehydrogenase (NADP+): 106103870, 106104344; aldehyde reductase: 106103311, 106107397.

This pathway is Glycerolipid metabolism - Papilio polytes (common Mormon).
KEGG pathway ppot00561
Class: Metabolism > Lipid metabolism

## Modules complete in this genome
  Acylglycerol degradation (M00098)
  Triacylglycerol biosynthesis (M00089)
